Organism: Arachis ipaensis
Source: PlantRegMap (part 1 of 2)
Method: promoter scan with the factor's binding motif, no further support

Genes with the motif in their promoter (3783):
Araip.VX3RH, Araip.BJ5DA, Araip.8J30Z, Araip.8R3T0, Araip.U3V4C, Araip.4AR37, Araip.3B4QB, Araip.XLH1X, Araip.FZ58C, Araip.6BH36, Araip.9GC3V, Araip.H54EE, Araip.JG29K, Araip.E67FB, Araip.F77E0, Araip.R14DN, Araip.KS1GL, Araip.116I8, Araip.9CH5Z, Araip.WIR2G, Araip.882QD, Araip.0518X, Araip.JC39R, Araip.N8DM3, Araip.2Y1J3,
Araip.MM2LY, Araip.Y9HHS, Araip.9NG6I, Araip.MY7DI, Araip.9X9AL, Araip.BA81X, Araip.T4DB2, Araip.V1DM3, Araip.V7PDT, Araip.E4V62, Araip.MAC4S, Araip.B70E8, Araip.53ZDZ, Araip.MU0K1, Araip.76MDQ, Araip.B85JU, Araip.TVA39, Araip.4UW9L, Araip.9ZC2Y, Araip.0N13W, Araip.7EN7C, Araip.1IA8L, Araip.VRE44, Araip.SZ9NZ, Araip.A32IS,
Araip.FMT36, Araip.SWP6B, Araip.YG3K5, Araip.9X0EY, Araip.1163V, Araip.47ZE8, Araip.3FA1A, Araip.F05V5, Araip.LUT95, Araip.RH7P8, Araip.JI3BD, Araip.KY3KX, Araip.1E51H, Araip.GE9LQ, Araip.0IS4B, Araip.L7450, Araip.A2TNY, Araip.I37ZS, Araip.MH915, Araip.Y3A7I, Araip.DK6NC, Araip.EK5ZG, Araip.LL42G, Araip.I2QM4, Araip.GB1RP,
Araip.UPW51, Araip.22SA0, Araip.Q6F18, Araip.PK9N2, Araip.U7R26, Araip.TT0DL, Araip.K89C3, Araip.MKR00, Araip.FV5JP, Araip.76RRN, Araip.0KX5K, Araip.11L0V, Araip.JGI6H, Araip.IH9DT, Araip.30N9D, Araip.QP89C, Araip.WZJ5F, Araip.X3B4L, Araip.H57JT, Araip.P3R2E, Araip.WBJ1M, Araip.BI64Q, Araip.JIL9K, Araip.PC6TH, Araip.1D2TW,
Araip.7PH8V, Araip.80328, Araip.GIN3T, Araip.H2UIN, Araip.TLI13, Araip.95FLI, Araip.JHK0J, Araip.9ZV2X, Araip.VJP4M, Araip.1FK7D, Araip.N6UK3, Araip.8AS8B, Araip.QX0YF, Araip.JRS7H, Araip.U74UJ, Araip.GYC97, Araip.1A074, Araip.52AKB, Araip.V5VZB, Araip.49BHY, Araip.7J03Q, Araip.6H6ZT, Araip.I269H, Araip.VV5FF, Araip.36GXX,
Araip.VWN4D, Araip.Z427Z, Araip.N9DPA, Araip.G4PE5, Araip.U8E85, Araip.CTQ0H, Araip.M57FI, Araip.66198, Araip.HQ3ET, Araip.F5H9F, Araip.7M9WN, Araip.1G97J, Araip.INW07, Araip.16QNC, Araip.7F9G9, Araip.0B3KQ, Araip.FGK8H, Araip.99IBI, Araip.N134Z, Araip.NI2SX, Araip.CB96R, Araip.A07UC, Araip.MC3CM, Araip.JE344, Araip.XC6R9,
Araip.CG62X, Araip.0LS1W, Araip.78XZ4, Araip.M6NPA, Araip.N0DQ0, Araip.GUI3M, Araip.M2E4F, Araip.J01VA, Araip.KZ3GG, Araip.NL7X0, Araip.2YV4X, Araip.BR6CQ, Araip.NP0E3, Araip.F6824, Araip.7T4CY, Araip.YRA5M, Araip.59SDT, Araip.C25JN, Araip.MWL8Q, Araip.VIE9M, Araip.92NHI, Araip.03QEB, Araip.66VDA, Araip.T52LA, Araip.Q7JFC,
Araip.8E5WT, Araip.QC5K1, Araip.P70G5, Araip.9QV8Y, Araip.T58GE, Araip.J6Z9J, Araip.8XA96, Araip.D23TI, Araip.54MMR, Araip.BSR48, Araip.U5W3U, Araip.IB3M3, Araip.Y6WEN, Araip.ZH21L, Araip.S0TNW, Araip.BK67A, Araip.W9CUP, Araip.21I0J, Araip.V6D6S, Araip.37NNY, Araip.9H8HA, Araip.TE15V, Araip.D92TL, Araip.50XHI, Araip.BBI30,
Araip.L5XW7, Araip.SD3KX, Araip.VYA9Q, Araip.69M74, Araip.PK4KZ, Araip.UH2Q6, Araip.H7Q6U, Araip.P3PM2, Araip.CS3DH, Araip.R8A3S, Araip.74YUV, Araip.J4GGV, Araip.B7UV1, Araip.X8LEZ, Araip.96X4S, Araip.TC5IH, Araip.F2XW5, Araip.S398P, Araip.QY8DB, Araip.5J54K, Araip.EYI9E, Araip.S6A4N, Araip.B9IEC, Araip.FF6DE, Araip.P7R3R,
Araip.X0CYU, Araip.16V3I, Araip.T68FX, Araip.YG8BB, Araip.90WI8, Araip.LNC3W, Araip.J0YZM, Araip.D4HBY, Araip.28KDV, Araip.TGZ8I, Araip.DK04C, Araip.SP0SM, Araip.R32EF, Araip.U93DL, Araip.PK96U, Araip.YS9FA, Araip.S9NSP, Araip.CD8RW, Araip.HQ0LM, Araip.AXA30, Araip.DAC9M, Araip.FY58Y, Araip.3U6QN, Araip.N37QM, Araip.X7F6M,
Araip.JXK8Q, Araip.W2FAF, Araip.EI0W5, Araip.E7JWF, Araip.EZV82, Araip.II6IW, Araip.U30M2, Araip.6L2F2, Araip.FEA3W, Araip.Z5XRR, Araip.HMR2A, Araip.A74JQ, Araip.PMI93, Araip.99S5V, Araip.EH8WH, Araip.D2ZAZ, Araip.37F7Z, Araip.ZZ89Q, Araip.FI3VK, Araip.72QU0, Araip.BIK1F, Araip.Q1SKS, Araip.22GD4, Araip.6EA1G, Araip.E6JWW,
Araip.H6H82, Araip.Y46N0, Araip.JEL3V, Araip.4GV9R, Araip.PE2UV, Araip.X5FJ7, Araip.RL5KC, Araip.GE9LX, Araip.307HK, Araip.ICE1V, Araip.W3YWM, Araip.E2AVB, Araip.1C30E, Araip.GZK3F, Araip.WU6BG, Araip.W69TP, Araip.RQD7U, Araip.EH6SV, Araip.B6GGY, Araip.KDR9B, Araip.D2V8T, Araip.W7ZK1, Araip.K2NLH, Araip.29731, Araip.2JQ3V,
Araip.R6GDN, Araip.WK30G, Araip.HN7A0, Araip.KKA0A, Araip.AMD1M, Araip.ZQM7R, Araip.50Z05, Araip.P158U, Araip.310T2, Araip.34I60, Araip.W8VS3, Araip.44XZH, Araip.WZ09M, Araip.DTE4E, Araip.UTZ6Y, Araip.50LES, Araip.KB1A0, Araip.1E6PW, Araip.A9AJW, Araip.8X44Y, Araip.HCR6S, Araip.0Z82K, Araip.YJY2H, Araip.42KRI, Araip.M9ZRH,
Araip.NHB47, Araip.WLV74, Araip.ED9LT, Araip.N8F74, Araip.A6CHJ, Araip.ML2E6, Araip.MX0WZ, Araip.5TB6K, Araip.4XC4P, Araip.B159M, Araip.C8GID, Araip.357K9, Araip.SF964, Araip.XDC8U, Araip.H4JB4, Araip.60BT5, Araip.4R4C1, Araip.VS3LK, Araip.JAU44, Araip.5MF2V, Araip.D2BGZ, Araip.QHP7R, Araip.82FMF, Araip.1T00H, Araip.CYN7F,
Araip.Q9ZLY, Araip.DEQ5D, Araip.K3BVD, Araip.PG8JS, Araip.N5K6I, Araip.JX6GK, Araip.654RM, Araip.0Y4G0, Araip.MXY7L, Araip.A4Y4Y, Araip.B71N6, Araip.1R93I, Araip.9D340, Araip.AU4RC, Araip.M03ER, Araip.T7KQ2, Araip.J8TID, Araip.S2DR4, Araip.46U9C, Araip.VY42Y, Araip.34YHN, Araip.VV1RA, Araip.SKP9Y, Araip.TF6DK, Araip.DZ8CI,
Araip.82PF2, Araip.W0S2T, Araip.1IE40, Araip.JX1DN, Araip.S9NC2, Araip.N79VY, Araip.M3RAJ, Araip.XWN3F, Araip.9N55L, Araip.WRN93, Araip.46YUC, Araip.G0ZZM, Araip.SFD3C, Araip.X1FHE, Araip.B3TYP, Araip.K55I7, Araip.ZWR83, Araip.426A8, Araip.HA8FS, Araip.4Y0Y0, Araip.2J34S, Araip.T5YYS, Araip.IPV2S, Araip.PN4UF, Araip.68YDH,
Araip.YN0DS, Araip.R2KUU, Araip.C5CA0, Araip.A17F6, Araip.6PN0N, Araip.SDE8S, Araip.TUD3K, Araip.DU7GL, Araip.4WJ5B, Araip.V2H41, Araip.VT49U, Araip.NU0JV, Araip.D9T95, Araip.2Q0VR, Araip.F7QPQ, Araip.SS2UD, Araip.W9ZEB, Araip.LR8SY, Araip.ZT3DC, Araip.06QC3, Araip.SFS83, Araip.B172C, Araip.8Z22U, Araip.P2E0F, Araip.QC5PY,
Araip.9ZY4G, Araip.15A3P, Araip.LL8C3, Araip.37L7V, Araip.P0HDP, Araip.VKX3X, Araip.H2GQW, Araip.81LC6, Araip.A1530, Araip.Y2N10, Araip.FH3I8, Araip.ZR973, Araip.UBH9A, Araip.U5NH7, Araip.AXS1W, Araip.87F8U, Araip.DW29V, Araip.M6LNR, Araip.GAW16, Araip.8U8F0, Araip.KD41Z, Araip.M9BU1, Araip.N32Q2, Araip.PJR9Y, Araip.I5LSS,
Araip.P5T6H, Araip.JL870, Araip.39I4K, Araip.K90VM, Araip.5V540, Araip.ZG61K, Araip.7DP4Q, Araip.6N05U, Araip.P77E9, Araip.BB10H, Araip.K56L2, Araip.Q2F2C, Araip.W3VCN, Araip.3Q6B2, Araip.AH5KR, Araip.FR8WJ, Araip.JSA76, Araip.T0WX6, Araip.LLX1Z, Araip.IBW09, Araip.7B80A, Araip.N485E, Araip.B9W5M, Araip.RK49J, Araip.AH9TM,
Araip.K6IJ2, Araip.80W6T, Araip.47CG9, Araip.DXH16, Araip.GFG34, Araip.66P00, Araip.TEC0X, Araip.NBN9D, Araip.0W8SE, Araip.PHQ92, Araip.14FTC, Araip.VZM9B, Araip.F3I8X, Araip.Q8TEG, Araip.V0UR0, Araip.W96PZ, Araip.HXN3H, Araip.GM90H, Araip.SAW4M, Araip.CK3U3, Araip.H9BT8, Araip.S59F9, Araip.7BZ5Z, Araip.M119C, Araip.23JFB,
Araip.IJP4H, Araip.KQP8V, Araip.Q0NBV, Araip.A34IS, Araip.14WNT, Araip.0612H, Araip.81ZQE, Araip.2JP5X, Araip.R67NZ, Araip.1GS9E, Araip.Q3U94, Araip.0WR1B, Araip.HUQ4W, Araip.N0Z46, Araip.7288V, Araip.QP3B7, Araip.CT3SL, Araip.NFF6I, Araip.7DL1X, Araip.SD4P3, Araip.G87CM, Araip.V2E5M, Araip.R9W64, Araip.R1KI9, Araip.P6VI6,
Araip.XHB2P, Araip.HT6MM, Araip.9U2VF, Araip.RI8TZ, Araip.Q0TI9, Araip.PCR0L, Araip.PK5EC, Araip.80S1L, Araip.XJ0X7, Araip.16NEB, Araip.5593X, Araip.CU03Q, Araip.K9JYU, Araip.86YQJ, Araip.CL7TC, Araip.S9VNZ, Araip.BV4V3, Araip.HG38Z, Araip.7XR4A, Araip.7ZS0D, Araip.W667L, Araip.H38PI, Araip.FQ83Q, Araip.EI0SQ, Araip.R8KWD,
Araip.AZL9D, Araip.S0P3D, Araip.7XZ0X, Araip.3R95Z, Araip.EA18D, Araip.HG981, Araip.36TDQ, Araip.B4QSP, Araip.Q85BX, Araip.H2JAJ, Araip.K06R1, Araip.T7GKY, Araip.PF1C2, Araip.H8VZN, Araip.IJ253, Araip.1DE3S, Araip.FBG4L, Araip.8Q7S5, Araip.QA018, Araip.B2B7T, Araip.F9D3A, Araip.WW4VY, Araip.9J0IX, Araip.4U431, Araip.VRC3C,
Araip.3K50N, Araip.QVZ3E, Araip.77JHK, Araip.80D5A, Araip.HLT5M, Araip.A2429, Araip.4I7GM, Araip.U3S4V, Araip.Z1VRT, Araip.7CF1P, Araip.Y2D1E, Araip.77S41, Araip.Z3978, Araip.XJ3H8, Araip.E2EFZ, Araip.81EVU, Araip.QK1BG, Araip.WU3YG, Araip.9D9CX, Araip.8FN3M, Araip.87KKE, Araip.YA74Z, Araip.68IV5, Araip.1R400, Araip.ANR9F,
Araip.FEQ3S, Araip.U70IH, Araip.XP5VQ, Araip.JKU3H, Araip.RH22Z, Araip.S1GVB, Araip.E43D4, Araip.B47KW, Araip.T2TQR, Araip.QUS4P, Araip.D70AK, Araip.PFN95, Araip.0NL51, Araip.X4U9P, Araip.H5C9H, Araip.Y5AAV, Araip.E9AXW, Araip.H8536, Araip.GY9LT, Araip.UIK9P, Araip.0IL8D, Araip.86EAD, Araip.TWV7F, Araip.V7DCN, Araip.Q36GV,
Araip.1A75R, Araip.2AW3A, Araip.829YS, Araip.N0WUW, Araip.YA1SW, Araip.X19M4, Araip.88ZHN, Araip.XP707, Araip.08T8K, Araip.641U7, Araip.NRM5G, Araip.A74X8, Araip.DW1N3, Araip.Y6RGX, Araip.UK7ZJ, Araip.40YD3, Araip.DVM5C, Araip.T34LE, Araip.55T01, Araip.D5D0J, Araip.CD3NC, Araip.VGA2E, Araip.B5XHT, Araip.Y5JHT, Araip.XN1E0,
Araip.0Y3II, Araip.40NB7, Araip.28QV8, Araip.UR4RW, Araip.DYC48, Araip.YGW6A, Araip.564H9, Araip.0DY99, Araip.5R2NN, Araip.IS7MX, Araip.L8LRC, Araip.Y4IW0, Araip.FPH7X, Araip.21ZQM, Araip.60QH4, Araip.Y012Q, Araip.NP9TU, Araip.ZH9N0, Araip.8J9ZD, Araip.BR3PE, Araip.I2SLZ, Araip.708MF, Araip.DN365, Araip.W1ASW, Araip.EX7BP,
Araip.BV3IB, Araip.B6N3Z, Araip.PP3A4, Araip.U6EQQ, Araip.K3YGW, Araip.PU4MC, Araip.VXF5K, Araip.77QU1, Araip.UG5I7, Araip.H52C0, Araip.D6R2R, Araip.W8G5F, Araip.DNL7I, Araip.83EMH, Araip.TN6VE, Araip.2EL0K, Araip.Y5R95, Araip.0H2X8, Araip.WPE9X, Araip.80EK5, Araip.T22BQ, Araip.N6NWC, Araip.H97K5, Araip.YCY7E, Araip.8G13Q,
Araip.AHN5C, Araip.N1ACS, Araip.83Z1E, Araip.SH7W2, Araip.E1GEY, Araip.08S2Q, Araip.2M9UG, Araip.88QPZ, Araip.QQY9N, Araip.K3CK6, Araip.N12GY, Araip.BG45W, Araip.R3WGN, Araip.0V1I2, Araip.HY6NZ, Araip.35PIJ, Araip.MQB3K, Araip.TQ39C, Araip.FUR3L, Araip.A85AS, Araip.E0E2F, Araip.EK4ZS, Araip.B7QQB, Araip.ISI3L, Araip.AK5QF,
Araip.W4DDP, Araip.308KA, Araip.KVY6L, Araip.N253Z, Araip.EGW04, Araip.0G4JD, Araip.4P39C, Araip.4L0SS, Araip.8JA9Y, Araip.866IZ, Araip.L4PTI, Araip.2NZ7S, Araip.X2W73, Araip.Y66U1, Araip.QRJ4E, Araip.SS61C, Araip.Y7ZHT, Araip.NZ8KT, Araip.9K47M, Araip.930EK, Araip.PTQ1W, Araip.F75FF, Araip.6P2PZ, Araip.YX92K, Araip.BE2FC,
Araip.I0ZS0, Araip.EK7KI, Araip.1J1S7, Araip.FRR23, Araip.64A0F, Araip.195MJ, Araip.W1CYM, Araip.LXK9L, Araip.P55FI, Araip.2IY12, Araip.KR83D, Araip.W8403, Araip.E7I7Z, Araip.QZC4K, Araip.S6QYA, Araip.S2EF1, Araip.PU762, Araip.9FD7Y, Araip.X25AT, Araip.A73I2, Araip.S0ZCL, Araip.RYF1B, Araip.VFX6B, Araip.65H2Q, Araip.D8BPB,
Araip.67DP4, Araip.JJL2L, Araip.KD0C9, Araip.50WH4, Araip.31654, Araip.P4BU2, Araip.HTH39, Araip.JM5TE, Araip.VPK3J, Araip.FGY3Y, Araip.LB8I8, Araip.6QJ24, Araip.AD3DY, Araip.J8KA7, Araip.WNU1M, Araip.19WVP, Araip.IS14J, Araip.R461U, Araip.50GFR, Araip.TY57L, Araip.BG5YS, Araip.4P12M, Araip.QV23I, Araip.LET3L, Araip.UV3WR,
Araip.4KZ9R, Araip.WWX3R, Araip.KZ1IC, Araip.K84PV, Araip.0G2YJ, Araip.K9N8D, Araip.17A54, Araip.XG6G1, Araip.48VTI, Araip.M7N9C, Araip.C3NRT, Araip.WQB90, Araip.3S3QE, Araip.KH6VD, Araip.3Q02H, Araip.PU3AY, Araip.93XX8, Araip.NY3ZR, Araip.J7EZZ, Araip.I5RYI, Araip.DNU7T, Araip.RA7T5, Araip.48Y96, Araip.P8ABP, Araip.M20GZ,
Araip.CE2A3, Araip.A2ZFY, Araip.ZI086, Araip.WX47X, Araip.ZLV6B, Araip.RAU96, Araip.W1QI3, Araip.6X4YK, Araip.IU8VZ, Araip.LA8CL, Araip.87DT0, Araip.MIK3D, Araip.I4KCL, Araip.K67KY, Araip.984Y3, Araip.RT09N, Araip.JQP2I, Araip.YL2UX, Araip.DZB29, Araip.CP613, Araip.S3FBK, Araip.74CP4, Araip.47JE2, Araip.N475F, Araip.BU40X,
Araip.F0A0Y, Araip.UM7BZ, Araip.63SLA, Araip.W9HXX, Araip.0IU0U, Araip.C7CJL, Araip.9M9E2, Araip.PJ8VB, Araip.X963A, Araip.U473Y, Araip.8N6HZ, Araip.2P2JG, Araip.F8GAV, Araip.PZ6AQ, Araip.FLM0P, Araip.E26FT, Araip.0BZ8N, Araip.C1BEJ, Araip.A3V01, Araip.UNW8E, Araip.B0TCT, Araip.21QV3, Araip.YQ33B, Araip.66UNV, Araip.X5VHF,
Araip.7F2XC, Araip.4P0DM, Araip.VGI1V, Araip.H63QD, Araip.V510X, Araip.HRH30, Araip.1G19U, Araip.94J2H, Araip.HUC28, Araip.G4NQA, Araip.SPY3R, Araip.6C47W, Araip.880AZ, Araip.G5G6P, Araip.W9MPD, Araip.FKF0I, Araip.XI79K, Araip.2Z4B3, Araip.BXR4A, Araip.GEJ0P, Araip.3VC5E, Araip.JY9EE, Araip.IBV65, Araip.90Q37, Araip.87H0B,
Araip.7K8EP, Araip.PFC6Q, Araip.IR09T, Araip.Q4ECM, Araip.EX6Z4, Araip.YDA2T, Araip.Y90LF, Araip.00EG6, Araip.H3TE7, Araip.GA291, Araip.H616B, Araip.ZJV7V, Araip.8369Y, Araip.EQ9JZ, Araip.GJS6W, Araip.MEP0B, Araip.R51YT, Araip.13XPZ, Araip.4JY2C, Araip.XWP9M, Araip.DIU2Z, Araip.F3DCH, Araip.HU753, Araip.H82QB, Araip.R2S8V,
Araip.SJR4G, Araip.02677, Araip.UM9N5, Araip.E5IQA, Araip.YL5BM, Araip.8W57D, Araip.ED8IZ, Araip.Z3AEH, Araip.PBV3R, Araip.YHS9D, Araip.J67VV, Araip.AL3ZD, Araip.EB9H7, Araip.GN1LF, Araip.IBY8N, Araip.IF50T, Araip.C43LL, Araip.8DD5G, Araip.YX3SF, Araip.T4IG6, Araip.9WH2N, Araip.UF9PL, Araip.W9LDE, Araip.T71G3, Araip.16IPC,
Araip.1Z5RF, Araip.70CFV, Araip.3W52A, Araip.G1NU6, Araip.0Y7II, Araip.8BQ6K, Araip.ST1NY, Araip.WF4P7, Araip.XD1L7, Araip.DB2MX, Araip.YS1VM, Araip.REW9E, Araip.0MC7L, Araip.VES4J, Araip.A2XZC, Araip.U0I9X, Araip.3YS0S, Araip.E7CDH, Araip.78Q5P, Araip.E0DRL, Araip.F3RJ4, Araip.5UN72, Araip.RK5WX, Araip.XF7ED, Araip.31NIH,
Araip.UY1TJ, Araip.UVL6T, Araip.JG5RP, Araip.95SR4, Araip.VV1IQ, Araip.E51S4, Araip.SN28B, Araip.IJ599, Araip.JD5VD, Araip.DT4U2, Araip.AIR0F, Araip.A132G, Araip.IDV7Z, Araip.62DT7, Araip.N7IGZ, Araip.63YUF, Araip.RP235, Araip.82X0V, Araip.RU1LU, Araip.9625S, Araip.PY0W6, Araip.9A5TA, Araip.6F20R, Araip.7JE55, Araip.9NG64,
Araip.X4QTV, Araip.TRY4F, Araip.W0T1C, Araip.R05C2, Araip.V3SRF, Araip.MRJ9L, Araip.MF2TI, Araip.NV80N, Araip.55QND, Araip.7NS8Z, Araip.IZX5X, Araip.96BRD, Araip.76FUN, Araip.U0MS2, Araip.37XEW, Araip.W3M81, Araip.A9FLA, Araip.7W8HP, Araip.8E4MC, Araip.UFN92, Araip.SA4MT, Araip.95EPU, Araip.S5KEZ, Araip.95H9I, Araip.6RR9T,
Araip.I142F, Araip.TG23L, Araip.SW8PE, Araip.25L65, Araip.YI047, Araip.KZR84, Araip.IXR4X, Araip.ILV1K, Araip.LYL3L, Araip.IP80G, Araip.8PX5J, Araip.N29PU, Araip.10V11, Araip.R4XU0, Araip.M1BGP, Araip.K76YL, Araip.LEG4Y, Araip.SYM3I, Araip.YS5K7, Araip.Y2JZW, Araip.M8PCI, Araip.V14VA, Araip.JXH27, Araip.MY2WL, Araip.703G2,
Araip.JNS2A, Araip.VWB0C, Araip.0Z0A6, Araip.JY779, Araip.3GQ4D, Araip.KCL5W, Araip.H5T14, Araip.TJ3T3, Araip.TA3J3, Araip.JSE66, Araip.JRR2K, Araip.KS3A6, Araip.95792, Araip.7RL7S, Araip.H8Z58, Araip.Z00HM, Araip.M5E56, Araip.WGK33, Araip.Y3E93, Araip.HLB15, Araip.X76KR, Araip.PM669, Araip.FEJ29, Araip.PC4TT, Araip.D61N3,
Araip.53D9H, Araip.1PX6A, Araip.0P2EC, Araip.DA5XP, Araip.KBI5C, Araip.Z9JD2, Araip.DH675, Araip.V8XXW, Araip.577KG, Araip.XIC7H, Araip.F3MGN, Araip.J6D06, Araip.T0SF0, Araip.J79NL, Araip.GH23D, Araip.3V5MT, Araip.K1FJE, Araip.97LFH, Araip.R7L63, Araip.ZDM6B, Araip.NTQ7I, Araip.M3DKN, Araip.Z633N, Araip.L24NA, Araip.LYD5Q,
Araip.2T9EV, Araip.H80JU, Araip.D2M95, Araip.W1LHP, Araip.WEE6R, Araip.X3D7D, Araip.B4UFU, Araip.0I7C8, Araip.GYV1E, Araip.U4VFI, Araip.EY6KD, Araip.ME6WT, Araip.Y5VT5, Araip.W8P0V, Araip.32U31, Araip.JK8W3, Araip.0FW1S, Araip.MEN8H, Araip.ZH9GA, Araip.PQ6W2, Araip.31VEI, Araip.RI1U8, Araip.I34RY, Araip.Y8LB1, Araip.7P7SY,
Araip.PI4N2, Araip.JH4MY, Araip.FZ5NH, Araip.38EB6, Araip.FUR62, Araip.46LQV, Araip.696HX, Araip.08ZWX, Araip.TC9TY, Araip.L8G4T, Araip.F25RI, Araip.A5MIH, Araip.IP41M, Araip.G4QLT, Araip.D8IN0, Araip.VS9DN, Araip.5HW0A, Araip.A9GQY, Araip.F9VAJ, Araip.DY4TJ, Araip.Q5YN4, Araip.I9ZJ3, Araip.SB6R7, Araip.4XG6H, Araip.ZC2B1,
Araip.21P0S, Araip.QK7TW, Araip.402GB, Araip.GRI99, Araip.VRD7N, Araip.3867I, Araip.J1VUP, Araip.8X92L, Araip.9QC4X, Araip.XCY9H, Araip.58KHM, Araip.WN95W, Araip.14Y2S, Araip.TGG9Q, Araip.7D21N, Araip.NH8GX, Araip.FT1N4, Araip.L5ERK, Araip.2GV0M, Araip.CD6ZR, Araip.0S602, Araip.SMQ66, Araip.9152G, Araip.WH3YP, Araip.P1W1W,
Araip.EXQ72, Araip.YL02L, Araip.MR0ZQ, Araip.GS3JH, Araip.WYZ4J, Araip.RH9HK, Araip.95Z2E, Araip.9RN86, Araip.W67BQ, Araip.P4CIJ, Araip.LIR2P, Araip.6QS7I, Araip.8PQ18, Araip.J4RXP, Araip.MB3M2, Araip.AL44I, Araip.IZC4N, Araip.Z3G4D, Araip.65ZUC, Araip.77Y8N, Araip.61Y1H, Araip.VCD7L, Araip.5R41R, Araip.TGH67, Araip.252QI,
Araip.BQ1Z4, Araip.78KBA, Araip.Q90NV, Araip.YWV0K, Araip.AY9EG, Araip.TYA8W, Araip.71YD3, Araip.I482V, Araip.01VKI, Araip.FS20H, Araip.3EZ7B, Araip.4P4HG, Araip.H0YU0, Araip.0722Z, Araip.WQ86F, Araip.UKG7Q, Araip.QB0G5, Araip.XH981, Araip.IP703, Araip.CP9VM, Araip.90CRA, Araip.HNB3K, Araip.2J2XP, Araip.T11TI, Araip.I3VJG,
Araip.09JTF, Araip.70LY3, Araip.5D9MY, Araip.S3PYH, Araip.1618Q, Araip.19LVV, Araip.L2NQZ, Araip.IHM6Q, Araip.32JR1, Araip.RFU26, Araip.B3LWY, Araip.DDJ8Y, Araip.VXX40, Araip.HC3DT, Araip.G0Q9N, Araip.D9ILI, Araip.P207F, Araip.B12DL, Araip.CYY4B, Araip.Z9EE9, Araip.U02GD, Araip.7Y8TT, Araip.Z90GS, Araip.DFQ1W, Araip.YK7WR,
Araip.67SLS, Araip.B2XDX, Araip.E433Y, Araip.SZ42T, Araip.C1GGI, Araip.5BW1N, Araip.5V5KD, Araip.1C20S, Araip.3WN4K, Araip.655BS, Araip.SK1WX, Araip.WXR0M, Araip.F20IY, Araip.A9LSJ, Araip.3A5TU, Araip.75GSZ, Araip.W26IF, Araip.7F3M3, Araip.P4VZZ, Araip.I5V6P, Araip.F1Z67, Araip.G9XMB, Araip.N98UC, Araip.C4QUC, Araip.ALZ57,
Araip.9J3MN, Araip.98XCL, Araip.ZM3ZE, Araip.37ME8, Araip.18MYY, Araip.7JG5K, Araip.EU2XD, Araip.U8CGF, Araip.YP690, Araip.XUD7A, Araip.HW6D6, Araip.FC9FG, Araip.Z7FQ0, Araip.5TN38, Araip.R4DLF, Araip.I4GZH, Araip.C7AFU, Araip.5WM90, Araip.4D1A3, Araip.KX9QW, Araip.NYY6P, Araip.K9PWP, Araip.NR5B5, Araip.663SH, Araip.9K8IZ,
Araip.F6GTX, Araip.48KNK, Araip.MU3EI, Araip.N3W5S, Araip.U3JRJ, Araip.LH3UX, Araip.N9WCD, Araip.0D136, Araip.V3H93, Araip.5M6U3, Araip.4N3YC, Araip.5V80A, Araip.JA2G4, Araip.60R7H, Araip.54CFM, Araip.A206N, Araip.XQ139, Araip.BTG5T, Araip.NH0MF, Araip.L2S5R, Araip.456FU, Araip.5T05W, Araip.F5ZLI, Araip.9KX1N, Araip.42F8E,
Araip.T4KD6, Araip.04YYS, Araip.SJ5ZW, Araip.G84LS, Araip.W3QGE, Araip.L7H39, Araip.AB8CC, Araip.IWB42, Araip.T2VSF, Araip.K67WD, Araip.9G1DW, Araip.2B3QX, Araip.UV6JW, Araip.LV2K7, Araip.UIG13, Araip.MR753, Araip.JIB02, Araip.H5HN3, Araip.97XAF, Araip.25L80, Araip.H244F, Araip.A0J3U, Araip.IA188, Araip.F31M9, Araip.W5IWR,
Araip.1022A, Araip.C1VZN, Araip.KL306, Araip.MY0HQ, Araip.9P2KQ, Araip.E4J0W, Araip.C51U8, Araip.FKX2M, Araip.7R41K, Araip.35ADV, Araip.ZA2YT, Araip.YNX4D, Araip.NB8WR, Araip.D00MK, Araip.LAD88, Araip.EXM1L, Araip.10CHR, Araip.2H1ED, Araip.K37W3, Araip.HM9ZT, Araip.4C6Y1, Araip.F2H9Y, Araip.FMM6X, Araip.A8W1K, Araip.Z54HF,
Araip.K5YKI, Araip.3F57L, Araip.YKW8W, Araip.E5141, Araip.EV9R4, Araip.M44AZ, Araip.P1T6C, Araip.7JG0P, Araip.3NB8L, Araip.PB567, Araip.VTP6J, Araip.5IM42, Araip.066L2, Araip.966VL, Araip.PJ776, Araip.S48DA, Araip.U2VGL, Araip.389PD, Araip.NU6A6, Araip.G9AT5, Araip.DP132, Araip.Z5Q37, Araip.X67MZ, Araip.YRG4U, Araip.NQP0X,
Araip.UZ2QA, Araip.0L5SE, Araip.Y8SEH, Araip.RNY3D, Araip.XKC6B, Araip.A8VXL, Araip.N1E3G, Araip.9LX4R, Araip.82JRR, Araip.S0RPF, Araip.J4V2H, Araip.E9TR2, Araip.21TTJ, Araip.B8Y5M, Araip.UYY1P, Araip.PJ8WT, Araip.7922C, Araip.3GY2J, Araip.47948, Araip.VL0BG, Araip.J41VC, Araip.NV7BN, Araip.MTQ7F, Araip.XSF6D, Araip.80BVX,
Araip.39FPQ, Araip.8T0SZ, Araip.H9EMM, Araip.40KRS, Araip.4V6RH, Araip.1U5BB, Araip.A437V, Araip.KLT45, Araip.XY1F2, Araip.N9N0A, Araip.HNE8S, Araip.BQB0F, Araip.XHZ99, Araip.R25AT, Araip.K19Y9, Araip.NR5UJ, Araip.85H97, Araip.5Q0QX, Araip.PUY3U, Araip.D0QB6, Araip.FD24R, Araip.Q1GLT, Araip.M2BS1, Araip.23GRS, Araip.BD0HS,
Araip.BHQ3P, Araip.FE3M6, Araip.ATP0U, Araip.1EK50, Araip.XJM6P, Araip.R1AW2, Araip.E1NVS, Araip.5F7WE, Araip.DFS0G, Araip.V8CFH, Araip.N44JY, Araip.SD4UW, Araip.HC4VG, Araip.A5C77, Araip.K8572, Araip.GP9U2, Araip.AQC51, Araip.NI5B3, Araip.QP6UK, Araip.XT1M1, Araip.TT8HH, Araip.8WB17, Araip.M3PV7, Araip.GJE9Q, Araip.J7EFH,
Araip.7478P, Araip.LZ7TV, Araip.97NYT, Araip.1Q6X0, Araip.S6KU3, Araip.UJ4AR, Araip.H78X2, Araip.79F04, Araip.HCK5K, Araip.CMK02, Araip.P6F12, Araip.03FH0, Araip.XZ8F7, Araip.URF67, Araip.R8S7E, Araip.CGN6D, Araip.69YPH, Araip.RVF4P, Araip.17ZV3, Araip.BF9RD, Araip.P8IGR, Araip.XPF1E, Araip.08VNU, Araip.A50DX, Araip.Y3LT4,
Araip.98SU9, Araip.X7W0K, Araip.44VI4, Araip.D2LW3, Araip.Q6NUV, Araip.X1LN9, Araip.7N0KQ, Araip.NML6W, Araip.BU5J8, Araip.J496S, Araip.BSY0E, Araip.NXX37, Araip.W3AEY, Araip.XAY4D, Araip.LZX92, Araip.P7PCB, Araip.BL85Q, Araip.UBT26, Araip.XGY21, Araip.I7XUT, Araip.V0Q01, Araip.Y2XCN, Araip.ZC61D, Araip.FU7EH, Araip.KRV6R,
Araip.EDM7N, Araip.ADA7W, Araip.RB0FW, Araip.LL96K, Araip.FM73G, Araip.GF0NL, Araip.VE35J, Araip.XEA6C, Araip.V6SSZ, Araip.317UV, Araip.Z6UNC, Araip.G01FG, Araip.C2ENG, Araip.MP8BP, Araip.F4D5I, Araip.U66WT, Araip.216VR, Araip.V5GDF, Araip.CM6ZV, Araip.56YWY, Araip.LIT8I, Araip.P8R58, Araip.30KDS, Araip.75ZGZ, Araip.Z6VNH,
Araip.V6GJM, Araip.KV5SV, Araip.G1DSL, Araip.R8SCL, Araip.K9XD7, Araip.I8IY2, Araip.YX9F1, Araip.S8SZE, Araip.03QGA, Araip.HFF60, Araip.K8CXS, Araip.XIS5I, Araip.F77JF, Araip.JY62W, Araip.222KW, Araip.J467Z, Araip.B3H24, Araip.W4DNX, Araip.R93PS, Araip.K9N1H, Araip.K9XBM, Araip.PI05T, Araip.7TJ6F, Araip.B17B9, Araip.WBC05,
Araip.CDN9A, Araip.8660K, Araip.S4KQV, Araip.EY8DG, Araip.11VE0, Araip.08K6G, Araip.Q11N9, Araip.3NR4N, Araip.R8JV4, Araip.TH8PD, Araip.J0Y2H, Araip.L3N7F, Araip.QR7NH, Araip.NYM6Q, Araip.5PK3U, Araip.61MS0, Araip.79KXN, Araip.8Z0XR, Araip.BHV1A, Araip.DVN03, Araip.PA315, Araip.T9CIX, Araip.8L6GV, Araip.FK7M4, Araip.NH1BG,
Araip.WGY3Q, Araip.E9KQ7, Araip.4ZH90, Araip.0J2TC, Araip.R70BS, Araip.8B7U9, Araip.YXM0P, Araip.79921, Araip.NB9TP, Araip.X70XP, Araip.224ZW, Araip.7FI09, Araip.ER1FK, Araip.PCQ8X, Araip.25GXQ, Araip.F2CNX, Araip.0LJ0X, Araip.ETX4A, Araip.QR8DQ, Araip.0CR6R, Araip.LEK47, Araip.AUN5Y, Araip.GH7ZH, Araip.JQ4PF, Araip.7U990,
Araip.DDF53, Araip.B7WZZ, Araip.3IF3A, Araip.DY9GU, Araip.KL8C5, Araip.819C3, Araip.NI6W7, Araip.AF7AD, Araip.H4E6K, Araip.T5XL3, Araip.Z1R94, Araip.9CV7D, Araip.EG3TA, Araip.30VUM, Araip.0D0XR, Araip.WUH5U, Araip.0Y7RP, Araip.DGE12, Araip.T8T39, Araip.YME1C, Araip.H2038, Araip.3ND6D, Araip.E0XSD, Araip.8Q0KP, Araip.FG7C9,
Araip.37C1X, Araip.N5DPA, Araip.AFY5X, Araip.JGS8U, Araip.1J0Y8, Araip.D1L9A, Araip.72B7J, Araip.XT2W3, Araip.UWF1Y, Araip.I62VJ, Araip.T9WU6, Araip.BTU3C, Araip.S24NV, Araip.33PYF, Araip.YEZ2K, Araip.53YXG, Araip.E602A, Araip.34TT1, Araip.U58DA, Araip.3KR5V, Araip.AGG73, Araip.WB2RE, Araip.YK4N9, Araip.PZ9K3, Araip.GU8AC,
Araip.4XH4K, Araip.0F9BG, Araip.N92ZX, Araip.S1RHU, Araip.8IF0M, Araip.S70M7, Araip.ZH07M, Araip.4IY9H, Araip.HUQ8Q, Araip.11SIA, Araip.L45K7, Araip.7M56I, Araip.VQ5S9, Araip.9V70N, Araip.YQW1G, Araip.TH7G0, Araip.M30MC, Araip.1UL19, Araip.C53V2, Araip.BG3YV, Araip.5E6Y7, Araip.RM2YY, Araip.9AQ67, Araip.0GY6E, Araip.5C47R,
Araip.Q2KHW, Araip.G0VQR, Araip.ZWG5Y, Araip.WP1GX, Araip.JS7DG, Araip.V8XV6, Araip.V5L9U, Araip.32407, Araip.GTG68, Araip.HNM8R, Araip.GDN9P, Araip.WV5H0, Araip.RWB72, Araip.8VN1R, Araip.NY165, Araip.L5JY1, Araip.F807A, Araip.R7CDW, Araip.8X8D0, Araip.NQT6T, Araip.FG36I, Araip.PKX1N, Araip.62MBG, Araip.JW16Y, Araip.Q2L3C,
Araip.NYR45, Araip.387TH, Araip.2E4R4, Araip.R4IEB, Araip.WB71X, Araip.2Z4SA, Araip.Z2L0A, Araip.FUR2B, Araip.RJ7P6, Araip.I206P, Araip.DSQ3Q, Araip.YN359, Araip.ZTS6P, Araip.VZN05, Araip.52LTS, Araip.5N036, Araip.07WII, Araip.W8EZM, Araip.0MH49, Araip.GN7IX, Araip.Y5VI0, Araip.H61DR, Araip.Z06U0, Araip.2Z0LB, Araip.14416,
Araip.N76GL, Araip.K8S7D, Araip.BT19G, Araip.5G9AI, Araip.A1GKY, Araip.4L6ND, Araip.Y1DMJ, Araip.6CU5V, Araip.QX834, Araip.08MMK, Araip.C56IQ, Araip.TH9MV, Araip.VT36N, Araip.858F4, Araip.E5ASS, Araip.4X410, Araip.R1VPM, Araip.03WZR, Araip.E6Y7U, Araip.8R6HT, Araip.H70JX, Araip.96LA6, Araip.715N4, Araip.TH6MW, Araip.IXR64,
Araip.R0SEJ, Araip.HL18M, Araip.K82BP, Araip.I20BX, Araip.03J0M, Araip.M5ZXN, Araip.81HX1, Araip.L52FQ, Araip.7P6R8, Araip.FM06S, Araip.V6XPZ, Araip.XUP1F, Araip.T2824, Araip.A6G1N, Araip.G4YF1, Araip.023SU, Araip.SS7EV, Araip.F192Z, Araip.DR42I, Araip.XN7XG, Araip.L2PGS, Araip.6RZ29, Araip.9N505, Araip.NF0H7, Araip.YSG6K,
Araip.8IT15, Araip.7HW9I, Araip.70CKT, Araip.H15ZS, Araip.V37LB, Araip.G25KD, Araip.SE9DS, Araip.ZBC6H, Araip.9JP9R, Araip.QP097, Araip.D1704, Araip.9IG3V, Araip.HV9JB, Araip.87I3V, Araip.X8TW3, Araip.USK4J, Araip.2G17H, Araip.H54SK, Araip.5P3K3, Araip.GK73E, Araip.512LN, Araip.2V74Q, Araip.UYN2R, Araip.X3N2R, Araip.228BC,
Araip.IV6CJ, Araip.UP653, Araip.JT7PK, Araip.VD9Z2, Araip.WJ6IJ, Araip.9S9ZN, Araip.727WX, Araip.Q9Z8Q, Araip.VWZ2K, Araip.UCI0Y, Araip.L56JQ, Araip.V3FK8, Araip.WYU3G, Araip.6M70V, Araip.Q7PF6, Araip.GJZ58, Araip.YM7ML, Araip.X8MMD, Araip.FCZ5G, Araip.TM3LP, Araip.6F7K8, Araip.ML5PG, Araip.RUZ03, Araip.N12FG, Araip.7C20W,
Araip.LMH28, Araip.7K2XW, Araip.X635E, Araip.CQX8S, Araip.I2GNL, Araip.B43R9, Araip.F0IMW, Araip.6N3M4, Araip.FKX55, Araip.LIY3A, Araip.C5XGE, Araip.JFP77, Araip.IA58A, Araip.UAV2U, Araip.UNK6B, Araip.5L9EW, Araip.ZS7UI, Araip.SUC7B, Araip.GL6UI, Araip.I4PRZ, Araip.P802P, Araip.PQG1Q, Araip.R1FST, Araip.XCU15, Araip.VC8PH,
Araip.72R5X, Araip.51XQ9, Araip.VHB3N, Araip.MUA1X, Araip.PKV28, Araip.A6R8X, Araip.0YB05, Araip.XT73T, Araip.20YCV, Araip.9DN84, Araip.F6WWY, Araip.LE1AX, Araip.Q865J, Araip.TPC1P, Araip.CV8RW, Araip.T3CCW, Araip.ER3B2, Araip.M7BIH, Araip.14K2C, Araip.A108F, Araip.GGL85, Araip.F58ZW, Araip.NC8WJ, Araip.X9A6M, Araip.C8K8R

Regulon: Araip.KAK82 targets
